Organism: Nymphaea colorata

Inferred computationally, by protein orthology, from the curated rice pathway; names of forms and residue numbers follow that pathway's proteins.

Steps (the source gives no order):

Step 1. Expression of MPK5
Outputs: MPK5 (NC2G0053420)
Location: nucleoplasm

Step 2. Expression of MPK15
Outputs: MPK15 (NC9G0171480)
Location: nucleoplasm

Step 3. Expression of OsERF101 (OsRAP2.6)
Outputs: Homologues of OsERF101
Location: nucleoplasm
Where:
  Homologues of OsERF101 = any of NC2G0294380, NC7G0236680

Step 4. Expression of SNAC2 (OsNAC6)
Outputs: Homologues of SNAC2 (OsNAC6)
Location: nucleoplasm
Activated by: Homologues of SERF1 | sodium chloride
Where:
  Homologues of SNAC2 (OsNAC6) = any of SNAC2 (OsNAC6) (NC13G0059100), SNAC2 (OsNAC6) (NC1G0105680)
  Homologues of SERF1 = any of NC7G0292180, NC1G0089340

Step 5. Expression of OsAB15
Outputs: ABI5 (NC11G0118890)
Location: nucleoplasm

Step 6. Expression of ACA7
Outputs: ACA7 (NC9G0091860)
Location: plasma membrane
Inhibited by: Homologues of SERF1 [nucleoplasm]

Step 7. Transcription of OsNAC10 in response to salinity
Outputs: NC2G0033430
Location: nucleoplasm

Step 8. Transcription of ONAC131 in response to salinity
Outputs: NC2G0033430
Location: nucleoplasm
Activated by: Homologues of OsDRAP1 (aka ERF48, OsERF48)
Where:
  Homologues of OsDRAP1 (aka ERF48, OsERF48) = any of NC10G0248480, NC8G0215230

Participating genes (13): NC10G0248480, NC11G0118890, NC13G0059100, NC1G0089340, NC1G0105680, NC2G0033430, NC2G0053420, NC2G0294380, NC7G0236680, NC7G0292180, NC8G0215230, NC9G0091860, NC9G0171480

Pathway: TF network involved in salinity response
Plant Reactome R-NCO-9766881

Part of: Response to salinity